Vesicle trafficking > endocytic trafficking > ESCRT-mediated sorting > ESCRT-III complex > component VPS32/SNF7
Chenopodium quinoa, MapMan bin assignment (MapMan store resource 546)

Identifier: 22.3.1.3.2
Parent bin: Vesicle trafficking > endocytic trafficking > ESCRT-mediated sorting > ESCRT-III complex

Genes assigned to this bin (4):
- aur62041557-ra
- aur62034177-ra
- aur62031967-ra
- aur62022252-ra
